Organism: Umboniibacter marinipuniceus. Proteins placed by automatic annotation (unreviewed entries).

Member: 6-carboxytetrahydropterin synthase (EC 4.1.2.50). Genes: DFR27_0821 (A0A3M0A7A7)
  7,8-dihydroneopterin 3'-triphosphate + H2O = 6-carboxy-5,6,7,8-tetrahydropterin + triphosphate + acetaldehyde + 2 H(+) [RHEA:27966]
Member: 7-carboxy-7-deazaguanine synthase (EC 4.3.99.3). Genes: queE (DFR27_2491, A0A3L9ZXR1)
  6-carboxy-5,6,7,8-tetrahydropterin + H(+) = 7-carboxy-7-carbaguanine + NH4(+) [RHEA:27974]
Member: 7-cyano-7-deazaguanine synthase (EC 6.3.4.20). Genes: queC (DFR27_2492, A0A3M0AEQ7)
  7-carboxy-7-carbaguanine + NH4(+) + 2 ATP = 7-cyano-7-carbaguanine + 2 AMP + 2 diphosphate + 2 H(+) [RHEA:27982]

Pathway: 7-cyano-7-deazaguanine biosynthesis (purine metabolism) in Umboniibacter marinipuniceus.
